L-kynurenine degradation in Fusarium nygamai

Class: Amino-acid degradation. Proteins placed by automatic annotation (unreviewed entries).

Sub-pathway: L-alanine and anthranilate from L-kynurenine
Step 1 of 1: kynureninase (EC 3.7.1.3). Genes: BNA5 (FNYG_11644, A0A2K0VY89)
  L-kynurenine + H2O = anthranilate + L-alanine + H(+) [RHEA:16813]
  3-hydroxy-L-kynurenine + H2O = 3-hydroxyanthranilate + L-alanine + H(+) [RHEA:25143]
Step 1 of 1: kynureninase (EC 3.7.1.3). Genes: BNA5 (FNYG_03083, A0A2K0WML8)
  3-hydroxy-L-kynurenine + H2O = 3-hydroxyanthranilate + L-alanine + H(+) [RHEA:25143]
  L-kynurenine + H2O = anthranilate + L-alanine + H(+) [RHEA:16813]
